Minicystis-rosea (paromita98/RECONSTRUCTION-OF-GENOME-SCALE-METABOLIC-MODEL): biotin biosynthesis from 8-amino-7-oxononanoate I
Organism: Minicystis rosea
3 reactions and 2 genes.

reaction | equation | compartment | EC | gene rule | PMID
S-Adenosyl-L-methionine:8-amino-7-oxononanoate aminotransferase | S-Adenosyl-L-methionine + 8-Amino-7-oxononanoate ⇌ 7-8-Diaminononanoate + S-Adenosyl-4-methylthio-2-oxobutanoate | cytosol | 2.6.1.62 | NZ_CP016211_1_12487567_12488742 | -
7,8-Diaminononanoate:carbon-dioxide cyclo-ligase | CO2 + ATP + 7-8-Diaminononanoate → 3 H+ + ADP + Phosphate + Dethiobiotin | cytosol | 6.3.3.3 | - | -
Dethiobiotin:sulfur sulfurtransferase | 2 S-Adenosyl-L-methionine + S + Dethiobiotin + 2 Reducedferredoxin → 2 L-Methionine + BIOT + 2 Oxidizedferredoxin + 2 5'-Deoxyadenosine | cytosol | 2.8.1.6 | NZ_CP016211_1_2793945_2794874 | -